Heme O biosynthesis in Deinococcus puniceus

Class: Porphyrin-containing compound metabolism. Proteins placed by automatic annotation (unreviewed entries).

Sub-pathway: heme O from protoheme
Step 1 of 1: heme o synthase (EC 2.5.1.141). Genes: ctaB (SU48_02575, A0A172T7A1)
  heme b + (2E,6E)-farnesyl diphosphate + H2O = Fe(II)-heme o + diphosphate [RHEA:28070]
